One subsystem of Path2Models BMID000000140260, a genome-scale metabolic model of Novosphingobium sp. PP1Y: 34 reactions and 102 genes.
The model assigns no subsystems; reactions are grouped by the KEGG pathway of their KEGG reaction, so a group may be only a fragment of its pathway. Arrows are two-way because the pipeline did not curate directions.

1. Succinate:CoA ligase (ADP-forming), EC 6.2.1.4, 6.2.1.5
   ADP + phosphate + succinyl-CoA(5-) ⇌ CoA + succinate(2-) + ATP  (intracellular)
   Genes: PP1Y_AT17301 or PP1Y_AT433
   KEGG R00405

2. Succinate:(acceptor) oxidoreductase, EC 1.3.5.1, 1.3.99.1
   H(+) + succinate(2-) + FAD ⇌ H(+) + FADH2 + fumarate(2-)  (intracellular)
   Genes: PP1Y_AT10379 or PP1Y_AT21737 or PP1Y_AT30672 or PP1Y_AT30686 or PP1Y_AT30692
   KEGG R00408

3. (S)-malate hydro-lyase (fumarate-forming), EC 4.2.1.2
   H2O + fumarate(2-) ⇌ (S)-malate  (intracellular)
   Genes: PP1Y_AT37168 or PP1Y_AT4446 or MetaCyc_GJD2_427_MONOMER or MetaCyc_GJD2_3512_MONOMER
   KEGG R01082

4. (S)-malate:NAD+ oxidoreductase, EC 1.1.1.299, 1.1.1.37, 1.1.1.38
   H(+) + NADH(2-) + oxaloacetate ⇌ NAD(+) + (S)-malate  (intracellular)
   Genes: PP1Y_AT17313 or MetaCyc_GJD2_1664_MONOMER
   KEGG R00342

5. succinyl-CoA:malate CoA-transferase, EC 2.8.3.-
   succinyl-CoA(5-) + (S)-malate ⇌ (S)-malyl-CoA + succinate(2-)  (intracellular)
   Genes: PP1Y_AT17301 or PP1Y_AT433
   KEGG R00406

6. (S)-3-Hydroxybutanoyl-CoA:NAD+ oxidoreductase, EC 1.1.1.157, 1.1.1.211, 1.1.1.35
   H(+) + NADH(2-) + acetoacetyl-CoA(4-) ⇌ (S)-3-hydroxybutanoyl-CoA(4-) + NAD(+)  (intracellular)
   Genes: PP1Y_AT12611 or PP1Y_AT34666 or PP1Y_Mpl8350 or PP1Y_AT1056
   KEGG R01975

7. (S)-3-Hydroxybutanoyl-CoA hydro-lyase, EC 4.2.1.-, 4.2.1.116, 4.2.1.17, 4.2.1.55
   H2O + crotonoyl-CoA(4-) ⇌ (S)-3-hydroxybutanoyl-CoA(4-)  (intracellular)
   Genes: PP1Y_AT20320 or PP1Y_AT20327 or PP1Y_AT36596 or PP1Y_Mpl3023 or PP1Y_Mpl3038 or MetaCyc_GJD2_4009_MONOMER
   KEGG R03026

8. 5-methyltetrahydrofolate:NAD+ oxidoreductase, EC 1.5.1.20
   H(+) + NADH(2-) + (6R)-5,10-methylenetetrahydrofolate ⇌ 5-methyltetrahydrofolate(2-) + NAD(+)  (intracellular)
   Genes: PP1Y_AT35031 or PP1Y_Mpl6672 or MetaCyc_GJD2_4082_MONOMER or MetaCyc_GJD2_3307_MONOMER
   KEGG R07168

9. isocitrate hydro-lyase (cis-aconitate-forming), EC 4.2.1.3
   H2O + cis-aconitate(3-) ⇌ isocitrate(3-)  (intracellular)
   Genes: PP1Y_AT11916 or PP1Y_AT35121
   KEGG R01900

10. Isocitrate:NADP+ oxidoreductase (decarboxylating), EC 1.1.1.42
   CO(2) + 2-oxoglutarate + NADPH ⇌ NADP(+) + isocitrate(3-)  (intracellular)
   Genes: PP1Y_AT30385
   KEGG R00267

11. 5,10-methylenetetrahydrofolate:NADP+ oxidoreductase, EC 1.5.1.5
   (6R)-5,10-methylenetetrahydrofolate + NADP(+) ⇌ (6R)-5,10-methenyltetrahydrofolate + NADPH  (intracellular)
   Genes: PP1Y_AT2411 or PP1Y_Mpl6393 or MetaCyc_GJD2_4057_MONOMER or MetaCyc_GJD2_238_MONOMER
   KEGG R01220

12. 5,10-Methenyltetrahydrofolate 5-hydrolase (decyclizing), EC 3.5.4.9, 6.3.4.3
   H2O + (6R)-5,10-methenyltetrahydrofolate ⇌ H(+) + 10-formyltetrahydrofolate(2-)  (intracellular)
   Genes: PP1Y_AT2411 or PP1Y_Mpl6393 or MetaCyc_GJD2_4057_MONOMER
   KEGG R01655

13. Formate:tetrahydrofolate ligase (ADP-forming), EC 3.5.4.9, 6.3.4.3
   ATP + formate + (6S)-5,6,7,8-tetrahydrofolate ⇌ 10-formyltetrahydrofolate(2-) + ADP + phosphate  (intracellular)
   Genes: PP1Y_AT20489 or PP1Y_AT2148 or MetaCyc_GJD2_238_MONOMER
   KEGG R00943

14. formate:NADP+ oxidoreductase, EC 1.2.1.2, 1.2.1.43
   formate + NADP(+) ⇌ CO(2) + NADPH  (intracellular)
   Genes: PP1Y_AT21359 or PP1Y_AT21382 or PP1Y_AT21411
   KEGG R00134

15. 2-oxoglutarate:ferredoxin oxidoreductase (decarboxylating), EC 1.2.7.3
   2 H(+) + CO(2) + 2 reduced ferredoxin + succinyl-CoA(5-) ⇌ CoA + 2 oxidized ferredoxin + 2-oxoglutarate  (intracellular)
   Genes: PP1Y_AT30556 or PP1Y_AT30563 or PP1Y_AT17260 or PP1Y_AT17267 or PP1Y_AT17276 or PP1Y_AT25757
   KEGG R01197

16. carbon-monoxide,water:ferredoxin oxidoreductase, EC 1.2.7.4
   CO(2) + reduced ferredoxin ⇌ oxidized ferredoxin + H2O + carbon monoxide(1+)  (intracellular)
   Genes: PP1Y_AT21860
   KEGG R07157

17. pyruvate:ferredoxin 2-oxidoreductase (CoA-acetylating), EC 1.2.7.-, 1.2.7.1
   H(+) + CO(2) + reduced ferredoxin + acetyl-CoA(4-) ⇌ CoA + oxidized ferredoxin + pyruvate  (intracellular)
   Genes: PP1Y_AT13732 or PP1Y_AT13745 or PP1Y_AT13756 or PP1Y_AT17260 or PP1Y_AT25743 or PP1Y_AT25757 or PP1Y_AT26298 or PP1Y_AT26309 or PP1Y_Mpl441 or PP1Y_Mpl5413 or PP1Y_Mpl5423 or PP1Y_Mpl5554 or PP1Y_Mpl5566 or PP1Y_Mpl5575 or PP1Y_AT22962 or MetaCyc_GJD2_2185_MONOMER
   KEGG R01196

18. ATP:pyruvate,phosphate phosphotransferase, EC 2.7.9.1
   pyruvate + ATP + phosphate ⇌ H(+) + diphosphate(3-) + AMP + phosphoenolpyruvate  (intracellular)
   Genes: PP1Y_AT16019 or PP1Y_AT25281 or MetaCyc_GJD2_1532_MONOMER or MetaCyc_GJD2_2393_MONOMER or MetaCyc_GJD2_2944_MONOMER
   KEGG R00206

19. phosphate:oxaloacetate carboxy-lyase (adding phosphate;phosphoenolpyruvate-forming), EC 4.1.1.31
   H(+) + oxaloacetate + phosphate ⇌ CO(2) + H2O + phosphoenolpyruvate  (intracellular)
   Genes: PP1Y_AT6901 or PP1Y_AT28221
   KEGG R00345

20. ATP:pyruvate,water phosphotransferase, EC 2.7.9.2
   H2O + pyruvate + ATP ⇌ 2 H(+) + AMP + phosphoenolpyruvate + phosphate  (intracellular)
   Genes: PP1Y_AT23513 or PP1Y_AT35211 or MetaCyc_GJD2_2226_MONOMER
   KEGG R00199

21. Acetate:CoA ligase (AMP-forming), EC 6.2.1.1
   diphosphate(3-) + AMP + acetyl-CoA(4-) ⇌ CoA + acetate + ATP  (intracellular)
   Genes: PP1Y_AT25829 or MetaCyc_GJD2_2444_MONOMER
   KEGG R00235

22. ATP:acetate phosphotransferase, EC 2.7.2.1, 2.7.2.15
   acetyl phosphate(2-) + ADP ⇌ acetate + ATP  (intracellular)
   Genes: PP1Y_AT23638 or MetaCyc_GJD2_2235_MONOMER
   KEGG R00315

23. 3-hydroxypropionate:NADP+ oxidoreductase, EC 1.1.1.-, 1.1.1.298
   H(+) + 3-oxopropanoate + NADPH ⇌ NADP(+) + 3-hydroxypropanoate  (intracellular)
   Genes: MetaCyc_GJD2_3386_MONOMER
   KEGG R09289

24. citrate hydro-lyase (cis-aconitate-forming), EC 4.2.1.3, 4.2.1.4
   H2O + cis-aconitate(3-) ⇌ citrate  (intracellular)
   Genes: PP1Y_AT11916 or PP1Y_AT35121 or MetaCyc_GJD2_1144_MONOMER or MetaCyc_GJD2_3314_MONOMER
   KEGG R01325

25. acetyl-CoA:oxaloacetate C-acetyltransferase [(pro-S)-carboxymethyl-forming, ADP-phosphorylating], EC 2.3.3.8, 4.1.3.6
   CoA + citrate + ATP ⇌ acetyl-CoA(4-) + oxaloacetate + ADP + phosphate  (intracellular)
   Genes: PP1Y_AT27179 or PP1Y_AT27535 or PP1Y_AT8888 or PP1Y_Mpl5178
   KEGG R00352

26. Acetyl-CoA:acetyl-CoA C-acetyltransferase, EC 2.3.1.16, 2.3.1.9
   CoA + acetoacetyl-CoA(4-) ⇌ 2 acetyl-CoA(4-)  (intracellular)
   Genes: PP1Y_AT12778 or PP1Y_AT27433 or PP1Y_AT29734 or PP1Y_AT31387 or PP1Y_AT31984 or PP1Y_Mpl2944 or PP1Y_Mpl2994
   KEGG R00238

27. acetyl-CoA:phosphate acetyltransferase, EC 2.3.1.8
   CoA + acetyl phosphate(2-) ⇌ acetyl-CoA(4-) + phosphate  (intracellular)
   Genes: PP1Y_AT23625 or MetaCyc_GJD2_2234_MONOMER
   KEGG R00230

28. Acetyl-CoA:carbon-dioxide ligase (ADP-forming), EC 6.4.1.2
   H(+) + malonyl-CoA(5-) + ADP + phosphate ⇌ acetyl-CoA(4-) + ATP + bicarbonate  (intracellular)
   Genes: PP1Y_AT19599 or PP1Y_AT19609 or PP1Y_AT19621 or PP1Y_AT19630
   KEGG R00742

29. Propanoyl-CoA:carbon-dioxide ligase (ADP-forming), EC 6.4.1.3
   H(+) + (S)-methylmalonyl-CoA(5-) + ADP + phosphate ⇌ ATP + bicarbonate + propionyl-CoA(4-)  (intracellular)
   Genes: PP1Y_AT29672 or PP1Y_AT29745
   KEGG R01859

30. (R)-Methylmalonyl-CoA CoA-carbonylmutase, EC 5.4.99.2
   succinyl-CoA(5-) ⇌ (R)-methylmalonyl-CoA(5-)  (intracellular)
   Genes: PP1Y_AT29712
   KEGG R00833

31. Methylmalonyl-CoA epimerase, EC 5.1.99.1
   (R)-methylmalonyl-CoA(5-) ⇌ (S)-methylmalonyl-CoA(5-)  (intracellular)
   Genes: PP1Y_AT29728
   KEGG R02765

32. 3-Hydroxypropionyl-CoA hydro-lyase, EC 4.2.1.116, 4.2.1.17
   H2O + acryloyl-CoA(4-) ⇌ 3-hydroxypropanoyl-CoA(4-)  (intracellular)
   Genes: PP1Y_AT20320 or PP1Y_AT20327 or PP1Y_AT36596 or PP1Y_Mpl3023 or PP1Y_Mpl3038
   KEGG R03045

33. (3S)-citramalyl-CoA hydro-lyase (mesaconyl-C4-CoA-forming)
   (3S)-citramalyl-CoA(5-) ⇌ mesaconyl-C4-CoA + H2O  (intracellular)
   Genes: PP1Y_AT31363 or PP1Y_AT32009
   KEGG R09282

34. mesaconyl-CoA C1,C4-CoA-mutase, EC 2.8.3.-
   mesaconyl-C4-CoA ⇌ mesaconyl-C1-CoA  (intracellular)
   Genes: PP1Y_AT31398 or PP1Y_AT31978
   KEGG R09283

Genes: PP1Y_AT25829, MetaCyc_GJD2_2444_MONOMER, PP1Y_AT30556, PP1Y_AT30563, PP1Y_AT17260, PP1Y_AT17267, PP1Y_AT17276, PP1Y_AT25757, PP1Y_AT17301, PP1Y_AT433, PP1Y_AT37168, PP1Y_AT4446, MetaCyc_GJD2_427_MONOMER, MetaCyc_GJD2_3512_MONOMER, PP1Y_AT11916, PP1Y_AT35121, MetaCyc_GJD2_1144_MONOMER, MetaCyc_GJD2_3314_MONOMER, PP1Y_AT17313, MetaCyc_GJD2_1664_MONOMER, PP1Y_AT12611, PP1Y_AT34666, PP1Y_Mpl8350, PP1Y_AT1056, PP1Y_AT20320, PP1Y_AT20327, PP1Y_AT36596, PP1Y_Mpl3023, PP1Y_Mpl3038, MetaCyc_GJD2_4009_MONOMER, PP1Y_AT12778, PP1Y_AT27433, PP1Y_AT29734, PP1Y_AT31387, PP1Y_AT31984, PP1Y_Mpl2944, PP1Y_Mpl2994, PP1Y_AT29712, PP1Y_AT29728, PP1Y_AT29672, PP1Y_AT29745, PP1Y_AT23625, MetaCyc_GJD2_2234_MONOMER, PP1Y_AT23638, MetaCyc_GJD2_2235_MONOMER, PP1Y_AT30385, PP1Y_AT6901, PP1Y_AT28221, PP1Y_AT16019, PP1Y_AT25281, MetaCyc_GJD2_1532_MONOMER, MetaCyc_GJD2_2393_MONOMER, MetaCyc_GJD2_2944_MONOMER, PP1Y_AT23513, PP1Y_AT35211, MetaCyc_GJD2_2226_MONOMER, PP1Y_AT19599, PP1Y_AT19609, PP1Y_AT19621, PP1Y_AT19630, PP1Y_AT10379, PP1Y_AT21737, PP1Y_AT30672, PP1Y_AT30686, PP1Y_AT30692, PP1Y_AT35031, PP1Y_Mpl6672, MetaCyc_GJD2_4082_MONOMER, MetaCyc_GJD2_3307_MONOMER, PP1Y_AT2411, PP1Y_Mpl6393, MetaCyc_GJD2_4057_MONOMER, MetaCyc_GJD2_238_MONOMER, PP1Y_AT21860, PP1Y_AT20489, PP1Y_AT2148, PP1Y_AT13732, PP1Y_AT13745, PP1Y_AT13756, PP1Y_AT25743, PP1Y_AT26298, PP1Y_AT26309, PP1Y_Mpl441, PP1Y_Mpl5413, PP1Y_Mpl5423, PP1Y_Mpl5554, PP1Y_Mpl5566, PP1Y_Mpl5575, PP1Y_AT22962, MetaCyc_GJD2_2185_MONOMER, PP1Y_AT27179, PP1Y_AT27535, PP1Y_AT8888, PP1Y_Mpl5178, PP1Y_AT31398, PP1Y_AT31978, PP1Y_AT21359, PP1Y_AT21382, PP1Y_AT21411, PP1Y_AT31363, PP1Y_AT32009, MetaCyc_GJD2_3386_MONOMER

Subsystem: Carbon fixation pathways in prokaryotes